Pathway: Tyrosine metabolism - Pantoea alhagi
KEGG pathway palh00350
Organism: Pantoea alhagi (Prokaryotes > Bacteria > Enterobacteria > Pantoea)
Projected from a reference pathway through KEGG orthologs, so not all of it need apply to this organism.
Class: Metabolism > Amino acid metabolism

[Reactions]
  L-Tyrosine <=> 3-(4-Hydroxyphenyl)pyruvate. L-Tyrosine + 2-Oxoglutarate <=> 3-(4-Hydroxyphenyl)pyruvate + L-Glutamate (R00734, EC 2.6.1.1, 2.6.1.57, 2.6.1.9). Catalysed by aspartate aminotransferase: B1H58_00110; histidinol-phosphate aminotransferase: B1H58_14635; aromatic-amino-acid transaminase: B1H58_09315.
  Succinate semialdehyde => Succinate. Succinate semialdehyde + NAD+ + H2O <=> Succinate + NADH + H+ (R00713, EC 1.2.1.16). Catalysed by succinate-semialdehyde dehydrogenase / glutarate-semialdehyde dehydrogenase: gabD (B1H58_10685), B1H58_20175, gabD (B1H58_05280).
  Succinate semialdehyde => Succinate. Succinate semialdehyde + NADP+ + H2O <=> Succinate + NADPH + H+ (R00714, EC 1.2.1.16, 1.2.1.79). Catalysed by succinate-semialdehyde dehydrogenase / glutarate-semialdehyde dehydrogenase: gabD, B1H58_20175.
  3,4-Dihydroxyphenylethyleneglycol <=> 3,4-Dihydroxymandelaldehyde. 3,4-Dihydroxyphenylethyleneglycol + NAD+ <=> 3,4-Dihydroxymandelaldehyde + NADH + H+ (R04880, EC 1.1.1.1). Catalysed by S-(hydroxymethyl)glutathione dehydrogenase / alcohol dehydrogenase: B1H58_14160; acetaldehyde dehydrogenase / alcohol dehydrogenase: B1H58_16745; alcohol dehydrogenase, propanol-preferring: B1H58_06530.
